# Phytohormone action > ethylene > perception and signal transduction > regulatory EIN2-stabilizing factor (MHZ3)

Organism: Solanum lycopersicum
Source: MapMan bin assignment (MapMan store resource 539)

Genes assigned to this bin (1):
- Solyc04g080180

Identifier: 11.5.2.7
Parent bin: Phytohormone action > ethylene > perception and signal transduction
